IMP biosynthesis via salvage pathway in Bifidobacterium subtile

Class: Purine metabolism. Proteins placed by automatic annotation (unreviewed entries).

Sub-pathway: IMP from hypoxanthine
Step 1 of 1: hypoxanthine phosphoribosyltransferase (EC 2.4.2.8). Genes: BISU_0766 (A0A087EAF3)
  GMP + diphosphate = guanine + 5-phospho-alpha-D-ribose 1-diphosphate [RHEA:25424]
  IMP + diphosphate = hypoxanthine + 5-phospho-alpha-D-ribose 1-diphosphate [RHEA:17973]
